Organism: Mus musculus (translated from human by orthology)
Evidence: text mining, prediction, high-throughput screens or automatic expansion of pathway diagrams; not curated as such by hand

Text-mined or predicted regulation:
Transcription factors without a cited paper, each regulates transcription of [this gene product]: Cebpa, Ctcf, Egr1, Fos, Foxa1, Hnf4a, Tfap2c [PAZAR, DoRothEA confidence D]; E2f1 [HOCOMOCO, PAZAR, DoRothEA confidence C]; Hnf4g, Satb1, Zhx2 [ReMap, DoRothEA confidence D]

Target: Stx1b
Identifier: P61264
Protein name: Syntaxin-1B